# Carbohydrate metabolism > nucleotide sugar biosynthesis > UDP-D-glucuronic acid biosynthesis > myo-inositol oxidation pathway (MIOP)

Organism: Pisum sativum
Source: MapMan bin assignment (PLAZA 5.0)

Carbohydrate metabolism > nucleotide sugar biosynthesis > UDP-D-glucuronic acid biosynthesis > myo-inositol oxidation pathway (MIOP) > myo-inositol oxygenase (2):
Psat4g196000 Psat7g019040

Carbohydrate metabolism > nucleotide sugar biosynthesis > UDP-D-glucuronic acid biosynthesis > myo-inositol oxidation pathway (MIOP) > D-glucuronic acid kinase (1):
- Psat1g053480

Carbohydrate metabolism > nucleotide sugar biosynthesis > UDP-D-glucuronic acid biosynthesis > myo-inositol oxidation pathway (MIOP) > multifunctional UDP-monosaccharide pyrophosphorylase (1):
Psat5g084360

Identifier: 3.13.3.2
Parent bin: Carbohydrate metabolism > nucleotide sugar biosynthesis > UDP-D-glucuronic acid biosynthesis
Child terms with annotated genes: Carbohydrate metabolism > nucleotide sugar biosynthesis > UDP-D-glucuronic acid biosynthesis > myo-inositol oxidation pathway (MIOP) > myo-inositol oxygenase (2); Carbohydrate metabolism > nucleotide sugar biosynthesis > UDP-D-glucuronic acid biosynthesis > myo-inositol oxidation pathway (MIOP) > D-glucuronic acid kinase (1); Carbohydrate metabolism > nucleotide sugar biosynthesis > UDP-D-glucuronic acid biosynthesis > myo-inositol oxidation pathway (MIOP) > multifunctional UDP-monosaccharide pyrophosphorylase (1)
